MapMan bin: Protein biosynthesis > ribosome biogenesis > large ribosomal subunit (LSU) > LSU proteome > component RPL13
Species: Brassica oleracea
Database: MapMan bin assignment (PLAZA 5.0)
Identifier: 17.1.2.1.13
Parent bin: Protein biosynthesis > ribosome biogenesis > large ribosomal subunit (LSU) > LSU proteome

Genes assigned to this bin (4):
BolC1t03064H, BolC3t18844H, BolC8t50023H, BolC9t53664H
